Protein lipoylation via endogenous pathway in Rheinheimera nanhaiensis E407-8

Class: Protein modification. Proteins placed by automatic annotation (unreviewed entries).

Sub-pathway: protein N(6)-(lipoyl)lysine from octanoyl-[acyl-carrier-protein]
Step 1 of 2: lipoyl(octanoyl) transferase (EC 2.3.1.181). Genes: lipB (RNAN_3405, I1E253)
  octanoyl-[ACP] + L-lysyl-[protein] = N(6)-octanoyl-L-lysyl-[protein] + holo-[ACP] + H(+) [RHEA:17665]
Step 2 of 2: lipoyl synthase (EC 2.8.1.8). Genes: lipA (RNAN_3404, I1E252)
  [[Fe-S] cluster scaffold protein carrying a second [4Fe-4S](2+) cluster] + N(6)-octanoyl-L-lysyl-[protein] + 2 oxidized [2Fe-2S]-[ferredoxin] + 2 S-adenosyl-L-methionine + 4 H(+) = [[Fe-S] cluster scaffold protein] + N(6)-[(R)-dihydrolipoyl]-L-lysyl-[protein] + 4 Fe(3+) + 2 hydrogen sulfide + 2 5'-deoxyadenosine + 2 L-methionine + 2 reduced [2Fe-2S]-[ferredoxin] [RHEA:16585]
